Pathway: Riboflavin metabolism - Bombyx mori (domestic silkworm)
KEGG pathway bmor00740
Organism: Bombyx mori (domestic silkworm) (Eukaryotes > Animals > Insects > Lepidoptera)
Genes are placed on KEGG's reference pathway by orthology. The organism may not use every step.
Class: Metabolism > Metabolism of cofactors and vitamins

## Reactions
  Riboflavin => FMN. ATP + Riboflavin <=> ADP + FMN (R00549, EC 2.7.1.26). Catalysed by riboflavin kinase: Rfk (101738529).
  FMN => FAD. ATP + FMN <=> Diphosphate + FAD (R00161, EC 2.7.7.2). Catalysed by FAD synthetase: 101736382.
  FMN => Riboflavin. FMN + H2O <=> Riboflavin + Orthophosphate (R00548, EC 3.1.3.2). Catalysed by low molecular weight phosphotyrosine protein phosphatase: 692857; lysosomal acid phosphatase: 105842703, 101740485.
  Riboflavin => Reduced riboflavin. Reduced riboflavin + NADP+ <=> Riboflavin + NADPH + H+ (R05707, EC 1.5.1.30). Catalysed by biliverdin reductase / flavin reductase: 101736226.
  FAD => FADH2. FAD + NADPH + H+ <=> FADH2 + NADP+ (R09520, EC 1.5.1.30). Catalysed by biliverdin reductase / flavin reductase: 101736226.
